A KEGG organism pathway
Organism: Acidithiobacillus ferrianus (Prokaryotes > Bacteria > other Pseudomonadota > Acidithiobacillus)
The steps and any description are KEGG's general ones. This genome's genes are matched to them by orthology.
Only part of this genome's gene assignments is listed here.

[Reaction sequence 1]
1. Phosphatidylethanolamine => Phosphatidyl-N-methylethanolamine. S-Adenosyl-L-methionine + Phosphatidylethanolamine <=> S-Adenosyl-L-homocysteine + Phosphatidyl-N-methylethanolamine (R02056, EC 2.1.1.17). Catalysed by phosphatidylethanolamine/phosphatidyl-N-methylethanolamine N-methyltransferase: GL267_001795.
2. Phosphatidyl-N-methylethanolamine => Phosphatidyl-N-dimethylethanolamine. S-Adenosyl-L-methionine + Phosphatidyl-N-methylethanolamine <=> S-Adenosyl-L-homocysteine + Phosphatidyl-N-dimethylethanolamine (R03424, EC 2.1.1.71). Catalysed by phosphatidylethanolamine/phosphatidyl-N-methylethanolamine N-methyltransferase: GL267_001795.
3. Phosphatidyl-N-dimethylethanolamine => Phosphatidylcholine. S-Adenosyl-L-methionine + Phosphatidyl-N-dimethylethanolamine <=> S-Adenosyl-L-homocysteine + Phosphatidylcholine (R01320, EC 2.1.1.71). Catalysed by phosphatidylethanolamine/phosphatidyl-N-methylethanolamine N-methyltransferase: GL267_001795.

[Further reactions]
  CDP-diacylglycerol => Phosphatidylserine. CDP-diacylglycerol + L-Serine <=> CMP + Phosphatidylserine (R01800, EC 2.7.8.8). Catalysed by CDP-diacylglycerol---serine O-phosphatidyltransferase: pssA (GL267_005375).
  sn-Glycerol 3-phosphate => 1-Acyl-sn-glycerol 3-phosphate. Acyl phosphate + sn-Glycerol 3-phosphate <=> 1-Acyl-sn-glycerol 3-phosphate + Orthophosphate (R12241, EC 2.3.1.275). Catalysed by acyl phosphate:glycerol-3-phosphate acyltransferase: plsY (GL267_014375).
  CDP-diacylglycerol => Phosphatidylglycerophosphate. CDP-diacylglycerol + sn-Glycerol 3-phosphate <=> CMP + Phosphatidylglycerophosphate (R01801, EC 2.7.8.5). Catalysed by CDP-diacylglycerol---glycerol-3-phosphate 3-phosphatidyltransferase: pgsA (GL267_008490).
  Phosphatidylglycerol => Cardiolipin. 2 Phosphatidylglycerol <=> Cardiolipin + Glycerol (R07390, EC 2.7.8.-). Catalysed by cardiolipin synthase A/B: GL267_005165.

The pathway described above: Glycerophospholipid metabolism - Acidithiobacillus ferrianus
KEGG pathway afh00564
Class: Metabolism > Lipid metabolism

[Modules complete in this genome]
  Phosphatidylcholine (PC) biosynthesis, PE => PC (M00091)
  Phosphatidylethanolamine (PE) biosynthesis, PA => PS => PE (M00093)
